Pyridoxal phosphate biosynthesis in Natrononativus amylolyticus CGA73

Genome GCF_024362525.1 (Euryarchaeota); 2 of 8 orthologous groups present.

- SNZ1, Pyridoxal 5'-phosphate synthase subunit PdxS (COG0214; EC 4.3.3.6): NMQ11_RS12645 (WP_255168685.1, 302 aa)
  aldehydo-D-ribose 5-phosphate + D-glyceraldehyde 3-phosphate + L-glutamine = pyridoxal 5'-phosphate + L-glutamate + phosphate + 3 H2O + H(+)
- SNZ2, Pyridoxal 5'-phosphate synthase subunit PdxT (glutamine amidotransferase) (COG0311; EC 4.3.3.6): NMQ11_RS06990 (WP_255170690.1, 204 aa)
  aldehydo-D-ribose 5-phosphate + D-glyceraldehyde 3-phosphate + L-glutamine = pyridoxal 5'-phosphate + L-glutamate + phosphate + 3 H2O + H(+)
Not found in this genome: PdxB (COG1052), dxs (COG1154), pdxA (COG1995), pdxJ (COG0854), pdxK (COG2240), pdxH (COG0259)
